One subsystem of ecModel_batch_curated (Yeast-Species-GEMs, ec_Schizosaccharomyces_pombe_GEM), a genome-scale metabolic model of Schizosaccharomyces pombe: 145 reactions and 38 genes.

1. 3-methyl-2-oxobutanoate decarboxylase (arm)
   3-methyl-2-oxobutanoate + H+ → pmet_r_0062  (cytoplasm)
   Genes: PDC1_SCHPO or PDC4_SCHPO

2. 3-methyl-2-oxobutanoate decarboxylase (No1)
   pmet_r_0062 + 1.3419e-06 prot_Q09737 → carbon dioxide + isobutyraldehyde  (cytoplasm)
   Genes: PDC1_SCHPO

3. aldehyde dehydrogenase (isobutyl alcohol, NAD) (arm)
   H+ + isobutyraldehyde + NADH → pmet_r_0182  (cytoplasm)
   Genes: FADH2_SCHPO or FADH1_SCHPO or ADH_SCHPO

4. aldehyde dehydrogenase (isobutyl alcohol, NAD) (No1)
   8.9606e-07 prot_O74540 + pmet_r_0182 → isobutanol + NAD  (cytoplasm)
   Genes: FADH2_SCHPO

5. aldehyde dehydrogenase (isobutyl alcohol, NAD) (No2)
   8.9606e-07 prot_P78870 + pmet_r_0182 → isobutanol + NAD  (cytoplasm)
   Genes: FADH1_SCHPO

6. aldehyde dehydrogenase (isobutyl alcohol, NAD) (No3)
   1.6876e-07 prot_P00332 + pmet_r_0182 → isobutanol + NAD  (cytoplasm)
   Genes: ADH_SCHPO

7. 3-methyl-2-oxobutanoate decarboxylase (No2)
   pmet_r_0062 + 1.3419e-06 prot_O42873 → carbon dioxide + isobutyraldehyde  (cytoplasm)
   Genes: PDC4_SCHPO

8. 3-methyl-2-oxopentanoate decarboxylase (arm)
   (S)-3-methyl-2-oxopentanoate + H+ → pmet_r_0064  (cytoplasm)
   Genes: PDC1_SCHPO or PDC4_SCHPO

9. 3-methyl-2-oxopentanoate decarboxylase (No1)
   1.3419e-06 prot_Q09737 + pmet_r_0064 → 2-methylbutanal + carbon dioxide  (cytoplasm)
   Genes: PDC1_SCHPO

10. aldehyde dehydrogenase (2-methylbutanol, NAD) (arm)
   2-methylbutanal + H+ + NADH → pmet_r_0166  (cytoplasm)
   Genes: FADH2_SCHPO or FADH1_SCHPO or ADH_SCHPO

11. aldehyde dehydrogenase (2-methylbutanol, NAD) (No1)
   pmet_r_0166 + 8.9606e-07 prot_O74540 → 2-methylbutanol + NAD  (cytoplasm)
   Genes: FADH2_SCHPO

12. aldehyde dehydrogenase (2-methylbutanol, NAD) (No2)
   pmet_r_0166 + 8.9606e-07 prot_P78870 → 2-methylbutanol + NAD  (cytoplasm)
   Genes: FADH1_SCHPO

13. aldehyde dehydrogenase (2-methylbutanol, NAD) (No3)
   1.6876e-07 prot_P00332 + pmet_r_0166 → 2-methylbutanol + NAD  (cytoplasm)
   Genes: ADH_SCHPO

14. 3-methyl-2-oxopentanoate decarboxylase (No2)
   1.3419e-06 prot_O42873 + pmet_r_0064 → 2-methylbutanal + carbon dioxide  (cytoplasm)
   Genes: PDC4_SCHPO

15. 4-methyl-2-oxopentanoate decarboxylase (arm)
   4-methyl-2-oxopentanoate + H+ → pmet_r_0072  (cytoplasm)
   Genes: PDC1_SCHPO or PDC4_SCHPO

16. 4-methyl-2-oxopentanoate decarboxylase (No1)
   1.3419e-06 prot_Q09737 + pmet_r_0072 → 3-methylbutanal + carbon dioxide  (cytoplasm)
   Genes: PDC1_SCHPO

17. aldehyde dehydrogenase (isoamyl alcohol, NAD) (arm)
   3-methylbutanal + H+ + NADH → pmet_r_0179  (cytoplasm)
   Genes: FADH2_SCHPO or FADH1_SCHPO or ADH_SCHPO

18. aldehyde dehydrogenase (isoamyl alcohol, NAD) (No1)
   2.8993e-08 prot_O74540 + pmet_r_0179 → isoamylol + NAD  (cytoplasm)
   Genes: FADH2_SCHPO

19. aldehyde dehydrogenase (isoamyl alcohol, NAD) (No2)
   2.8993e-08 prot_P78870 + pmet_r_0179 → isoamylol + NAD  (cytoplasm)
   Genes: FADH1_SCHPO

20. aldehyde dehydrogenase (isoamyl alcohol, NAD) (No3)
   1.6876e-07 prot_P00332 + pmet_r_0179 → isoamylol + NAD  (cytoplasm)
   Genes: ADH_SCHPO

21. 4-methyl-2-oxopentanoate decarboxylase (No2)
   1.3419e-06 prot_O42873 + pmet_r_0072 → 3-methylbutanal + carbon dioxide  (cytoplasm)
   Genes: PDC4_SCHPO

22. acetyl-CoA synthetase nuclear (No1)
   acetate [nucleus] + ATP [nucleus] + coenzyme A [nucleus] + 4.1708e-06 prot_P78773 [cytoplasm] → acetyl-CoA [nucleus] + AMP [nucleus] + diphosphate [nucleus]
   Genes: ACSA_SCHPO

23. mitochondrial alcohol dehydrogenase (arm)
   acetaldehyde + H+ + NADH → pmet_r_0165  (mitochondrion)
   Genes: ADH4_SCHPO or ADH_SCHPO

24. mitochondrial alcohol dehydrogenase (No1)
   pmet_r_0165 [mitochondrion] + 9.8155e-07 prot_Q09669 [cytoplasm] → ethanol [mitochondrion] + NAD [mitochondrion]
   Genes: ADH4_SCHPO

25. mitochondrial alcohol dehydrogenase (No2)
   9.8155e-07 prot_P00332 [cytoplasm] + pmet_r_0165 [mitochondrion] → ethanol [mitochondrion] + NAD [mitochondrion]
   Genes: ADH_SCHPO

26. aldehyde dehydrogenase (2-methylbutanol, NAD) (arm)
   2-methylbutanal + H+ + NADH → pmet_r_0167  (mitochondrion)
   Genes: ADH4_SCHPO or ADH_SCHPO

27. aldehyde dehydrogenase (2-methylbutanol, NAD) (No1)
   1.6876e-07 prot_Q09669 [cytoplasm] + pmet_r_0167 [mitochondrion] → 2-methylbutanol [mitochondrion] + NAD [mitochondrion]
   Genes: ADH4_SCHPO

28. aldehyde dehydrogenase (2-methylbutanol, NAD) (No2)
   1.6876e-07 prot_P00332 [cytoplasm] + pmet_r_0167 [mitochondrion] → 2-methylbutanol [mitochondrion] + NAD [mitochondrion]
   Genes: ADH_SCHPO

29. aldehyde dehydrogenase (2-phenylethanol, NAD) (arm)
   H+ + NADH + phenylacetaldehyde → pmet_r_0169  (cytoplasm)
   Genes: FADH2_SCHPO or FADH1_SCHPO or ADH_SCHPO

30. aldehyde dehydrogenase (2-phenylethanol, NAD) (No1)
   8.9606e-07 prot_O74540 + pmet_r_0169 → 2-phenylethanol + NAD  (cytoplasm)
   Genes: FADH2_SCHPO

31. aldehyde dehydrogenase (2-phenylethanol, NAD) (No2)
   8.9606e-07 prot_P78870 + pmet_r_0169 → 2-phenylethanol + NAD  (cytoplasm)
   Genes: FADH1_SCHPO

32. aldehyde dehydrogenase (2-phenylethanol, NAD) (No3)
   1.6876e-07 prot_P00332 + pmet_r_0169 → 2-phenylethanol + NAD  (cytoplasm)
   Genes: ADH_SCHPO

33. aldehyde dehydrogenase (2-phenylethanol, NAD) (arm)
   H+ + NADH + phenylacetaldehyde → pmet_r_0170  (mitochondrion)
   Genes: ADH4_SCHPO or ADH_SCHPO

34. aldehyde dehydrogenase (2-phenylethanol, NAD) (No1)
   1.6876e-07 prot_Q09669 [cytoplasm] + pmet_r_0170 [mitochondrion] → 2-phenylethanol [mitochondrion] + NAD [mitochondrion]
   Genes: ADH4_SCHPO

35. aldehyde dehydrogenase (2-phenylethanol, NAD) (No2)
   1.6876e-07 prot_P00332 [cytoplasm] + pmet_r_0170 [mitochondrion] → 2-phenylethanol [mitochondrion] + NAD [mitochondrion]
   Genes: ADH_SCHPO

36. aldehyde dehydrogenase (3-aminopropanal, NAD) (arm)
   3-aminopropanal + H2O + NAD → pmet_r_0172  (cytoplasm)
   Genes: YLX7_SCHPO or BADH_SCHPO

37. aldehyde dehydrogenase (3-aminopropanal, NAD) (No1)
   pmet_r_0172 + 2.2731e-06 prot_Q9URW9 → beta-alanine + 2 H+ + NADH  (cytoplasm)
   Genes: YLX7_SCHPO

38. aldehyde dehydrogenase (3-aminopropanal, NAD) (No2)
   pmet_r_0172 + 6.5359e-05 prot_O59808 → beta-alanine + 2 H+ + NADH  (cytoplasm)
   Genes: BADH_SCHPO

39. aldehyde dehydrogenase (acetylaldehyde, NAD) (No1)
   acetaldehyde [mitochondrion] + H2O [mitochondrion] + NAD [mitochondrion] + 7.7375e-06 prot_O14293 [cytoplasm] → acetate [mitochondrion] + 2 H+ [mitochondrion] + NADH [mitochondrion]
   Genes: YF19_SCHPO

40. acetyl-CoA synthetase (No1)
   acetate [mitochondrion] + ATP [mitochondrion] + coenzyme A [mitochondrion] + 4.1708e-06 prot_P78773 [cytoplasm] → acetyl-CoA [mitochondrion] + AMP [mitochondrion] + diphosphate [mitochondrion]
   Genes: ACSA_SCHPO

41. aldehyde dehydrogenase (acetylaldehyde, NADP) (No1)
   acetaldehyde [mitochondrion] + H2O [mitochondrion] + NADP(+) [mitochondrion] + 7.7375e-06 prot_O14293 [cytoplasm] → acetate [mitochondrion] + 2 H+ [mitochondrion] + NADPH [mitochondrion]
   Genes: YF19_SCHPO

42. aldehyde dehydrogenase (indole-3-acetaldehyde, NAD) (No1)
   H2O [mitochondrion] + indol-3-ylacetaldehyde [mitochondrion] + NAD [mitochondrion] + 2.2731e-06 prot_O14293 [cytoplasm] → 2 H+ [mitochondrion] + indole-3-acetate [mitochondrion] + NADH [mitochondrion]
   Genes: YF19_SCHPO

43. aldehyde dehydrogenase (indole-3-acetaldehyde, NADP) (No1)
   H2O [mitochondrion] + indol-3-ylacetaldehyde [mitochondrion] + NADP(+) [mitochondrion] + 2.2731e-06 prot_O14293 [cytoplasm] → 2 H+ [mitochondrion] + indole-3-acetate [mitochondrion] + NADPH [mitochondrion]
   Genes: YF19_SCHPO

44. aldehyde dehydrogenase (isoamyl alcohol, NAD) (arm)
   3-methylbutanal + H+ + NADH → pmet_r_0180  (mitochondrion)
   Genes: ADH4_SCHPO or ADH_SCHPO

45. aldehyde dehydrogenase (isoamyl alcohol, NAD) (No1)
   1.6876e-07 prot_Q09669 [cytoplasm] + pmet_r_0180 [mitochondrion] → isoamylol [mitochondrion] + NAD [mitochondrion]
   Genes: ADH4_SCHPO

46. aldehyde dehydrogenase (isoamyl alcohol, NAD) (No2)
   1.6876e-07 prot_P00332 [cytoplasm] + pmet_r_0180 [mitochondrion] → isoamylol [mitochondrion] + NAD [mitochondrion]
   Genes: ADH_SCHPO

47. aldehyde dehydrogenase (isobutyl alcohol, NAD) (arm)
   H+ + isobutyraldehyde + NADH → pmet_r_0183  (mitochondrion)
   Genes: ADH4_SCHPO or ADH_SCHPO

48. aldehyde dehydrogenase (isobutyl alcohol, NAD) (No1)
   1.6876e-07 prot_Q09669 [cytoplasm] + pmet_r_0183 [mitochondrion] → isobutanol [mitochondrion] + NAD [mitochondrion]
   Genes: ADH4_SCHPO

49. aldehyde dehydrogenase (isobutyl alcohol, NAD) (No2)
   1.6876e-07 prot_P00332 [cytoplasm] + pmet_r_0183 [mitochondrion] → isobutanol [mitochondrion] + NAD [mitochondrion]
   Genes: ADH_SCHPO

50. aldehyde dehydrogenase (phenylacetaldehyde, NAD) (No1)
   H2O + NAD + phenylacetaldehyde + 5.5556e-06 prot_Q9URW9 → 2 H+ + NADH + phenylacetic acid  (cytoplasm)
   Genes: YLX7_SCHPO

51. aldehyde dehydrogenase (tryptophol, NAD) (arm)
   H+ + indol-3-ylacetaldehyde + NADH → pmet_r_0187  (mitochondrion)
   Genes: ADH4_SCHPO or ADH_SCHPO

52. aldehyde dehydrogenase (tryptophol, NAD) (No1)
   1.6876e-07 prot_Q09669 [cytoplasm] + pmet_r_0187 [mitochondrion] → NAD [mitochondrion] + tryptophol [mitochondrion]
   Genes: ADH4_SCHPO

53. aldehyde dehydrogenase (tryptophol, NAD) (No2)
   1.6876e-07 prot_P00332 [cytoplasm] + pmet_r_0187 [mitochondrion] → NAD [mitochondrion] + tryptophol [mitochondrion]
   Genes: ADH_SCHPO

54. Aminobutyraldehyde dehydrogenase (No1)
   4-aminobutanal [mitochondrion] + H2O [mitochondrion] + NAD [mitochondrion] + 2.2731e-06 prot_O14293 [cytoplasm] → gamma-aminobutyrate [mitochondrion] + 2 H+ [mitochondrion] + NADH [mitochondrion]
   Genes: YF19_SCHPO

55. formaldehyde dehydrogenase (arm)
   formaldehyde + glutathione + NAD → pmet_r_0443  (cytoplasm)
   Genes: FADH2_SCHPO or FADH1_SCHPO

56. formaldehyde dehydrogenase (No1)
   3.1458e-06 prot_O74540 + pmet_r_0443 → H+ + NADH + S-formylglutathione  (cytoplasm)
   Genes: FADH2_SCHPO

57. formaldehyde dehydrogenase (No2)
   3.1458e-06 prot_P78870 + pmet_r_0443 → H+ + NADH + S-formylglutathione  (cytoplasm)
   Genes: FADH1_SCHPO

58. glycine cleavage system (No1)
   L-glycine [mitochondrion] + NAD [mitochondrion] + THF [mitochondrion] + 3.0899e-07 prot_O00087 [cytoplasm] + 3.0899e-07 prot_O14110 [cytoplasm] + 3.0899e-07 prot_Q09785 [cytoplasm] + 3.0899e-07 prot_Q9HDV9 [cytoplasm] → 5,10-methylenetetrahydrofolate [mitochondrion] + ammonium [mitochondrion] + carbon dioxide [mitochondrion] + NADH [mitochondrion]
   Genes: GCSH_SCHPO and GCST_SCHPO and DLDH_SCHPO and GCSP_SCHPO

59. hexokinase (D-fructose:ATP) (No1)
   ATP + D-fructose + 4.4587e-06 prot_Q09756 → ADP + D-fructose 6-phosphate + H+  (cytoplasm)
   Genes: HXK1_SCHPO

60. phosphofructokinase (No1)
   ATP + D-fructose 6-phosphate + 7.7809e-07 prot_O42938 → ADP + D-fructose 1,6-bisphosphate + H+  (cytoplasm)
   Genes: PFKA_SCHPO

61. fructose-bisphosphatase (No1)
   D-fructose 1,6-bisphosphate + H2O + 5.6689e-05 prot_P09202 → D-fructose 6-phosphate + phosphate  (cytoplasm)
   Genes: F16P_SCHPO

62. glucose-6-phosphate isomerase (reversible) (No1)
   D-fructose 6-phosphate + 4.2735e-07 prot_P78917 → D-glucose 6-phosphate  (cytoplasm)
   Genes: G6PI_SCHPO

63. glucose-6-phosphate isomerase (No1)
   D-glucose 6-phosphate + 2.7778e-07 prot_P78917 → D-fructose 6-phosphate  (cytoplasm)
   Genes: G6PI_SCHPO

64. phosphoglucomutase (No1)
   D-glucose 6-phosphate + 0.00037538 prot_O74374 → D-glucose 1-phosphate  (cytoplasm)
   Genes: PGM_SCHPO

65. phosphoglucomutase (reversible) (No1)
   D-glucose 1-phosphate + 0.00037538 prot_O74374 → D-glucose 6-phosphate  (cytoplasm)
   Genes: PGM_SCHPO

66. fructose-bisphosphate aldolase (No1)
   D-fructose 1,6-bisphosphate + 4.3066e-06 prot_P36580 → dihydroxyacetone phosphate + glyceraldehyde 3-phosphate  (cytoplasm)
   Genes: ALF_SCHPO

67. triose-phosphate isomerase (No1)
   dihydroxyacetone phosphate + 5.5556e-07 prot_P07669 → glyceraldehyde 3-phosphate  (cytoplasm)
   Genes: TPIS_SCHPO

68. glyceraldehyde-3-phosphate dehydrogenase (No1)
   glyceraldehyde 3-phosphate + NAD + phosphate + 2.2731e-06 prot_P78958 → 1,3-bisphospho-D-glycerate + H+ + NADH  (cytoplasm)
   Genes: G3P1_SCHPO

69. diphosphoglyceromutase (No1)
   1,3-bisphospho-D-glycerate + 3.3875e-06 prot_P36623 → 2,3-bisphospho-D-glyceric acid + H+  (cytoplasm)
   Genes: PMGY_SCHPO

70. diphosphoglyceromutase (reversible) (No1)
   2,3-bisphospho-D-glyceric acid + H+ + 3.3875e-06 prot_P36623 → 1,3-bisphospho-D-glycerate  (cytoplasm)
   Genes: PMGY_SCHPO

71. phosphoglycerate kinase (No1)
   1,3-bisphospho-D-glycerate + ADP + 2.8842e-07 prot_O60101 → 3-phosphonato-D-glycerate(3-) + ATP  (cytoplasm)
   Genes: PGK_SCHPO

72. phosphoglycerate mutase (arm)
   3-phosphonato-D-glycerate(3-) → pmet_r_0893  (cytoplasm)
   Genes: YFFL_SCHPO or PMGY_SCHPO

73. phosphoglycerate mutase (No1)
   pmet_r_0893 + 2.5253e-05 prot_O94461 → 2-phospho-D-glyceric acid  (cytoplasm)
   Genes: YFFL_SCHPO

74. enolase (arm)
   2-phospho-D-glyceric acid → pmet_r_0366  (cytoplasm)
   Genes: ENO12_SCHPO or ENO11_SCHPO

75. enolase (No1)
   pmet_r_0366 + 1.2077e-06 prot_Q8NKC2 → H2O + phosphoenolpyruvate  (cytoplasm)
   Genes: ENO12_SCHPO

76. pyruvate kinase (No1)
   ADP + H+ + phosphoenolpyruvate + 1.1973e-06 prot_Q10208 → ATP + pyruvate  (cytoplasm)
   Genes: KPYK_SCHPO

77. pyruvate decarboxylase (arm)
   H+ + pyruvate → pmet_r_0959  (cytoplasm)
   Genes: PDC1_SCHPO or PDC4_SCHPO

78. pyruvate decarboxylase (No1)
   1.3419e-06 prot_Q09737 + pmet_r_0959 → acetaldehyde + carbon dioxide  (cytoplasm)
   Genes: PDC1_SCHPO

79. acetaldehyde condensation (arm)
   2 acetaldehyde → pmet_r_0095  (cytoplasm)
   Genes: PDC1_SCHPO or PDC4_SCHPO

80. acetaldehyde condensation (No1)
   1.3419e-06 prot_Q09737 + pmet_r_0095 → (R)-acetoin  (cytoplasm)
   Genes: PDC1_SCHPO

81. acetaldehyde condensation (No2)
   1.3419e-06 prot_O42873 + pmet_r_0095 → (R)-acetoin  (cytoplasm)
   Genes: PDC4_SCHPO

82. aldehyde dehydrogenase (acetaldehyde, NADP) (No1)
   acetaldehyde + H2O + NADP(+) + 7.7375e-06 prot_O14293 → acetate + 2 H+ + NADPH  (cytoplasm)
   Genes: YF19_SCHPO

83. acetyl-CoA synthetase (No1)
   acetate + ATP + coenzyme A + 4.1708e-06 prot_P78773 → acetyl-CoA + AMP + diphosphate  (cytoplasm)
   Genes: ACSA_SCHPO

84. pyruvate decarboxylase (acetoin-forming) (arm)
   acetaldehyde + H+ + pyruvate → pmet_r_0960  (cytoplasm)
   Genes: PDC1_SCHPO or PDC4_SCHPO

85. pyruvate decarboxylase (acetoin-forming) (No1)
   1.3419e-06 prot_Q09737 + pmet_r_0960 → (R)-acetoin + carbon dioxide  (cytoplasm)
   Genes: PDC1_SCHPO

86. pyruvate decarboxylase (acetoin-forming) (No2)
   1.3419e-06 prot_O42873 + pmet_r_0960 → (R)-acetoin + carbon dioxide  (cytoplasm)
   Genes: PDC4_SCHPO

87. alcohol dehydrogenase, (acetaldehyde to ethanol) (No1)
   acetaldehyde + H+ + NADH + 9.8155e-07 prot_P00332 → ethanol + NAD  (cytoplasm)
   Genes: ADH_SCHPO

88. alcohol dehydrogenase (ethanol to acetaldehyde) (No1)
   ethanol + NAD + 3.1023e-07 prot_P00332 → acetaldehyde + H+ + NADH  (cytoplasm)
   Genes: ADH_SCHPO

89. acetaldehyde dehydrogenase (arm)
   acetaldehyde + H2O + NAD → pmet_r_2116  (cytoplasm)
   Genes: YLX7_SCHPO or YF19_SCHPO

90. acetaldehyde dehydrogenase (No1)
   7.7375e-06 prot_Q9URW9 + pmet_r_2116 → acetate + H+ + NADH  (cytoplasm)
   Genes: YLX7_SCHPO

91. acetaldehyde dehydrogenase (No2)
   7.7375e-06 prot_O14293 + pmet_r_2116 → acetate + H+ + NADH  (cytoplasm)
   Genes: YF19_SCHPO

92. pyruvate decarboxylase (No2)
   1.3419e-06 prot_O42873 + pmet_r_0959 → acetaldehyde + carbon dioxide  (cytoplasm)
   Genes: PDC4_SCHPO

93. enolase (reversible) (arm)
   H2O + phosphoenolpyruvate → pmet_r_0366_REV  (cytoplasm)
   Genes: ENO12_SCHPO or ENO11_SCHPO

94. enolase (reversible) (No1)
   8.1531e-06 prot_Q8NKC2 + pmet_r_0366_REV → 2-phospho-D-glyceric acid  (cytoplasm)
   Genes: ENO12_SCHPO

95. phosphoglycerate mutase (reversible) (arm)
   2-phospho-D-glyceric acid → pmet_r_0893_REV  (cytoplasm)
   Genes: YFFL_SCHPO or PMGY_SCHPO

96. phosphoglycerate mutase (reversible) (No1)
   2.5253e-05 prot_O94461 + pmet_r_0893_REV → 3-phosphonato-D-glycerate(3-)  (cytoplasm)
   Genes: YFFL_SCHPO

97. phosphoglycerate kinase (reversible) (No1)
   3-phosphonato-D-glycerate(3-) + ATP + 7.8468e-07 prot_O60101 → 1,3-bisphospho-D-glycerate + ADP  (cytoplasm)
   Genes: PGK_SCHPO

98. glyceraldehyde-3-phosphate dehydrogenase (reversible) (No1)
   1,3-bisphospho-D-glycerate + H+ + NADH + 3.7742e-06 prot_P78958 → glyceraldehyde 3-phosphate + NAD + phosphate  (cytoplasm)
   Genes: G3P1_SCHPO

99. fructose-bisphosphate aldolase (reversible) (No1)
   dihydroxyacetone phosphate + glyceraldehyde 3-phosphate + 0.13889 prot_P36580 → D-fructose 1,6-bisphosphate  (cytoplasm)
   Genes: ALF_SCHPO

100. triose-phosphate isomerase (reversible) (No1)
   glyceraldehyde 3-phosphate + 1.6633e-08 prot_P07669 → dihydroxyacetone phosphate  (cytoplasm)
   Genes: TPIS_SCHPO

101. D-fructose 1-phosphate D-glyceraldehyde-3-phosphate-lyase (reversible) (No1)
   D-glyceraldehyde + dihydroxyacetone phosphate + 0.13889 prot_P36580 → D-fructose 1-phosphate  (cytoplasm)
   Genes: ALF_SCHPO

102. D-fructose 1-phosphate D-glyceraldehyde-3-phosphate-lyase (No1)
   D-fructose 1-phosphate + 4.5687e-05 prot_P36580 → D-glyceraldehyde + dihydroxyacetone phosphate  (cytoplasm)
   Genes: ALF_SCHPO

103. sedoheptulose 1,7-bisphosphate D-glyceraldehyde-3-phosphate-lyase (reversible) (No1)
   D-erythrose 4-phosphate + dihydroxyacetone phosphate + 0.13889 prot_P36580 → sedoheptulose 1,7-bisphosphate  (cytoplasm)
   Genes: ALF_SCHPO

104. sedoheptulose 1,7-bisphosphate D-glyceraldehyde-3-phosphate-lyase (No1)
   sedoheptulose 1,7-bisphosphate + 0.092593 prot_P36580 → D-erythrose 4-phosphate + dihydroxyacetone phosphate  (cytoplasm)
   Genes: ALF_SCHPO

105. phosphoglycerate mutase (reversible) (No2)
   3.3875e-06 prot_P36623 + pmet_r_0893_REV → 3-phosphonato-D-glycerate(3-)  (cytoplasm)
   Genes: PMGY_SCHPO

106. enolase (reversible) (No2)
   8.1531e-06 prot_P40370 + pmet_r_0366_REV → 2-phospho-D-glyceric acid  (cytoplasm)
   Genes: ENO11_SCHPO

107. enolase (No2)
   pmet_r_0366 + 1.2077e-06 prot_P40370 → H2O + phosphoenolpyruvate  (cytoplasm)
   Genes: ENO11_SCHPO

108. phosphoglycerate mutase (No2)
   3.3875e-06 prot_P36623 + pmet_r_0893 → 2-phospho-D-glyceric acid  (cytoplasm)
   Genes: PMGY_SCHPO

109. hexokinase (D-glucose:ATP) (arm)
   ATP + D-glucose → pmet_r_0534  (cytoplasm)
   Genes: HXK2_SCHPO or HXK1_SCHPO

110. hexokinase (D-glucose:ATP) (No1)
   pmet_r_0534 + 0.00016633 prot_P50521 → ADP + D-glucose 6-phosphate + H+  (cytoplasm)
   Genes: HXK2_SCHPO

111. hexokinase (D-glucose:ATP) (No2)
   0.00016633 prot_Q09756 + pmet_r_0534 → ADP + D-glucose 6-phosphate + H+  (cytoplasm)
   Genes: HXK1_SCHPO

112. hexokinase (D-mannose:ATP) (No1)
   ATP + D-mannose + 4.4587e-06 prot_Q09756 → ADP + D-mannose 6-phosphate + H+  (cytoplasm)
   Genes: HXK1_SCHPO

113. indole-3-pyruvate decarboxylase (arm)
   H+ + indole-3-pyruvate → pmet_r_0567  (cytoplasm)
   Genes: PDC1_SCHPO or PDC4_SCHPO

114. indole-3-pyruvate decarboxylase (No1)
   1.3419e-06 prot_Q09737 + pmet_r_0567 → carbon dioxide + indol-3-ylacetaldehyde  (cytoplasm)
   Genes: PDC1_SCHPO

115. aldehyde dehydrogenase (indole-3-acetaldehyde, NADP) (No1)
   H2O + indol-3-ylacetaldehyde + NADP(+) + 2.2731e-06 prot_O14293 → 2 H+ + indole-3-acetate + NADPH  (cytoplasm)
   Genes: YF19_SCHPO

116. aldehyde dehydrogenase (tryptophol, NAD) (arm)
   H+ + indol-3-ylacetaldehyde + NADH → pmet_r_0186  (cytoplasm)
   Genes: FADH2_SCHPO or FADH1_SCHPO or ADH_SCHPO

117. aldehyde dehydrogenase (tryptophol, NAD) (No1)
   8.9606e-07 prot_O74540 + pmet_r_0186 → NAD + tryptophol  (cytoplasm)
   Genes: FADH2_SCHPO

118. aldehyde dehydrogenase (tryptophol, NAD) (No2)
   8.9606e-07 prot_P78870 + pmet_r_0186 → NAD + tryptophol  (cytoplasm)
   Genes: FADH1_SCHPO

119. aldehyde dehydrogenase (tryptophol, NAD) (No3)
   1.6876e-07 prot_P00332 + pmet_r_0186 → NAD + tryptophol  (cytoplasm)
   Genes: ADH_SCHPO

120. indole-3-pyruvate decarboxylase (No2)
   1.3419e-06 prot_O42873 + pmet_r_0567 → carbon dioxide + indol-3-ylacetaldehyde  (cytoplasm)
   Genes: PDC4_SCHPO

121. phosphofructokinase (s7p) (No1)
   ATP + sedoheptulose 7-phosphate + 7.7809e-07 prot_O42938 → ADP + H+ + sedoheptulose 1,7-bisphosphate  (cytoplasm)
   Genes: PFKA_SCHPO

122. pyruvate dehydrogenase (No1)
   coenzyme A [mitochondrion] + NAD [mitochondrion] + pyruvate [mitochondrion] + 3.9739e-06 prot_O00087 [cytoplasm] + 3.9739e-06 prot_O59816 [cytoplasm] + 3.9739e-06 prot_O94709 [cytoplasm] + 3.9739e-06 prot_Q09171 [cytoplasm] + 3.9739e-06 prot_Q10489 [cytoplasm] → acetyl-CoA [mitochondrion] + carbon dioxide [mitochondrion] + NADH [mitochondrion]
   Genes: ODPB_SCHPO and ODPA_SCHPO and DLDH_SCHPO and ODPX_SCHPO and ODP2_SCHPO

123. tetrahydrofolate aminomethyltransferase (No1)
   5,10-methenyl-THF [mitochondrion] + H2O [mitochondrion] + 3.0899e-07 prot_O00087 [cytoplasm] + 3.0899e-07 prot_O14110 [cytoplasm] + 3.0899e-07 prot_Q09785 [cytoplasm] + 3.0899e-07 prot_Q9HDV9 [cytoplasm] → 5-formyltetrahydrofolic acid [mitochondrion] + H+ [mitochondrion]
   Genes: GCSH_SCHPO and GCST_SCHPO and DLDH_SCHPO and GCSP_SCHPO

124. glycine-cleavage complex (lipoamide) (No1)
   H+ [mitochondrion] + L-glycine [mitochondrion] + lipoamide [mitochondrion] + 4.2801e-07 prot_O00087 [cytoplasm] + 4.2801e-07 prot_O14110 [cytoplasm] + 4.2801e-07 prot_Q09785 [cytoplasm] + 4.2801e-07 prot_Q9HDV9 [cytoplasm] → carbon dioxide [mitochondrion] + S(8)-aminomethyldihydrolipoamide [mitochondrion]
   Genes: GCSH_SCHPO and GCST_SCHPO and DLDH_SCHPO and GCSP_SCHPO

125. glycine-cleavage system (lipoamide) (No1)
   S(8)-aminomethyldihydrolipoamide [mitochondrion] + THF [mitochondrion] + 3.0899e-07 prot_O00087 [cytoplasm] + 3.0899e-07 prot_O14110 [cytoplasm] + 3.0899e-07 prot_Q09785 [cytoplasm] + 3.0899e-07 prot_Q9HDV9 [cytoplasm] → 5,10-methylenetetrahydrofolate [mitochondrion] + ammonium [mitochondrion] + dihydrolipoamide [mitochondrion]
   Genes: GCSH_SCHPO and GCST_SCHPO and DLDH_SCHPO and GCSP_SCHPO

126. glycine-cleavage complex (lipoamide) (arm)
   dihydrolipoamide + NAD → pmet_r_0505  (mitochondrion)
   Genes: (GCSH_SCHPO and GCST_SCHPO and DLDH_SCHPO and GCSP_SCHPO) or (ODO2_SCHPO and DLDH_SCHPO and ODO1_SCHPO)

127. glycine-cleavage complex (lipoamide) (No1)
   3.0899e-07 prot_O00087 [cytoplasm] + 3.0899e-07 prot_O14110 [cytoplasm] + 3.0899e-07 prot_Q09785 [cytoplasm] + 3.0899e-07 prot_Q9HDV9 [cytoplasm] + pmet_r_0505 [mitochondrion] → H+ [mitochondrion] + lipoamide [mitochondrion] + NADH [mitochondrion]
   Genes: GCSH_SCHPO and GCST_SCHPO and DLDH_SCHPO and GCSP_SCHPO

128. oxoglutarate dehydrogenase (lipoamide) (No1)
   2-oxoglutarate [mitochondrion] + H+ [mitochondrion] + lipoamide [mitochondrion] + 4.2801e-07 prot_O00087 [cytoplasm] + 4.2801e-07 prot_O74378 [cytoplasm] + 4.2801e-07 prot_O94681 [cytoplasm] → carbon dioxide [mitochondrion] + S(8)-succinyldihydrolipoamide [mitochondrion]
   Genes: ODO2_SCHPO and DLDH_SCHPO and ODO1_SCHPO

129. oxoglutarate dehydrogenase (dihydrolipoamide S-succinyltransferase) (No1)
   coenzyme A [mitochondrion] + S(8)-succinyldihydrolipoamide [mitochondrion] + 3.0899e-07 prot_O00087 [cytoplasm] + 3.0899e-07 prot_O74378 [cytoplasm] + 3.0899e-07 prot_O94681 [cytoplasm] → dihydrolipoamide [mitochondrion] + succinyl-CoA [mitochondrion]
   Genes: ODO2_SCHPO and DLDH_SCHPO and ODO1_SCHPO

130. glycine-cleavage complex (lipoamide) (No2)
   3.0899e-07 prot_O00087 [cytoplasm] + pmet_r_0505 [mitochondrion] + 3.0899e-07 prot_O74378 [cytoplasm] + 3.0899e-07 prot_O94681 [cytoplasm] → H+ [mitochondrion] + lipoamide [mitochondrion] + NADH [mitochondrion]
   Genes: ODO2_SCHPO and DLDH_SCHPO and ODO1_SCHPO

131. glycine-cleavage complex (lipoylprotein) (No1)
   H+ [mitochondrion] + L-glycine [mitochondrion] + lipoylprotein [mitochondrion] + 3.0899e-07 prot_O00087 [cytoplasm] + 3.0899e-07 prot_O14110 [cytoplasm] + 3.0899e-07 prot_Q09785 [cytoplasm] + 3.0899e-07 prot_Q9HDV9 [cytoplasm] → carbon dioxide [mitochondrion] + S(8)-aminomethyldihydrolipoylprotein [mitochondrion]
   Genes: GCSH_SCHPO and GCST_SCHPO and DLDH_SCHPO and GCSP_SCHPO

132. glycine-cleavage complex (lipoylprotein) (No1)
   S(8)-aminomethyldihydrolipoylprotein [mitochondrion] + THF [mitochondrion] + 3.0899e-07 prot_O00087 [cytoplasm] + 3.0899e-07 prot_O14110 [cytoplasm] + 3.0899e-07 prot_Q09785 [cytoplasm] + 3.0899e-07 prot_Q9HDV9 [cytoplasm] → 5,10-methylenetetrahydrofolate [mitochondrion] + ammonium [mitochondrion] + dihydrolipoylprotein [mitochondrion]
   Genes: GCSH_SCHPO and GCST_SCHPO and DLDH_SCHPO and GCSP_SCHPO

133. glycine-cleavage complex (lipoylprotein) (No1)
   dihydrolipoylprotein [mitochondrion] + NAD [mitochondrion] + 3.0899e-07 prot_O00087 [cytoplasm] + 3.0899e-07 prot_O14110 [cytoplasm] + 3.0899e-07 prot_Q09785 [cytoplasm] + 3.0899e-07 prot_Q9HDV9 [cytoplasm] → H+ [mitochondrion] + lipoylprotein [mitochondrion] + NADH [mitochondrion]
   Genes: GCSH_SCHPO and GCST_SCHPO and DLDH_SCHPO and GCSP_SCHPO

134. phosphopentomutase (arm)
   alpha-D-ribose 1-phosphate(2-) → pmet_r_0907  (cytoplasm)
   Genes: PGM_SCHPO or PGM3_SCHPO

135. phosphopentomutase (No1)
   0.00037538 prot_O74374 + pmet_r_0907 → ribose-5-phosphate  (cytoplasm)
   Genes: PGM_SCHPO

136. phosphopentomutase (reversible) (arm)
   ribose-5-phosphate → pmet_r_0907_REV  (cytoplasm)
   Genes: PGM_SCHPO or PGM3_SCHPO

137. phosphopentomutase (reversible) (No1)
   0.00037538 prot_O74374 + pmet_r_0907_REV → alpha-D-ribose 1-phosphate(2-)  (cytoplasm)
   Genes: PGM_SCHPO

138. phosphopentomutase (reversible) (No2)
   1.6057e-06 prot_O74478 + pmet_r_0907_REV → alpha-D-ribose 1-phosphate(2-)  (cytoplasm)
   Genes: PGM3_SCHPO

139. phosphopentomutase (No2)
   pmet_r_0907 + 1.6057e-06 prot_O74478 → ribose-5-phosphate  (cytoplasm)
   Genes: PGM3_SCHPO

140. UDPglucose 4-epimerase (arm)
   UDP-D-glucose → pmet_r_1070  (cytoplasm)
   Genes: UGE1_SCHPO or GAL10_SCHPO

141. UDPglucose 4-epimerase (No1)
   pmet_r_1070 + 9.5129e-07 prot_Q9Y7X5 → UDP-D-galactose  (cytoplasm)
   Genes: UGE1_SCHPO

142. UDPglucose 4-epimerase (reversible) (arm)
   UDP-D-galactose → pmet_r_1070_REV  (cytoplasm)
   Genes: UGE1_SCHPO or GAL10_SCHPO

143. UDPglucose 4-epimerase (reversible) (No1)
   9.5129e-07 prot_Q9Y7X5 + pmet_r_1070_REV → UDP-D-glucose  (cytoplasm)
   Genes: UGE1_SCHPO

144. UDPglucose 4-epimerase (reversible) (No2)
   1.0684e-07 prot_Q9HDU3 + pmet_r_1070_REV → UDP-D-glucose  (cytoplasm)
   Genes: GAL10_SCHPO

145. UDPglucose 4-epimerase (No2)
   pmet_r_1070 + 1.0684e-07 prot_Q9HDU3 → UDP-D-galactose  (cytoplasm)
   Genes: GAL10_SCHPO

Genes: PDC1_SCHPO, PDC4_SCHPO, ACSA_SCHPO, ADH_SCHPO, ADH4_SCHPO, FADH2_SCHPO, FADH1_SCHPO, YLX7_SCHPO, BADH_SCHPO, YF19_SCHPO, ALF_SCHPO, PMGY_SCHPO, ENO12_SCHPO, ENO11_SCHPO, F16P_SCHPO, G6PI_SCHPO, G3P1_SCHPO, GCSH_SCHPO, GCST_SCHPO, DLDH_SCHPO, GCSP_SCHPO, ODO2_SCHPO, ODO1_SCHPO, HXK1_SCHPO, HXK2_SCHPO, PFKA_SCHPO, PGM_SCHPO, PGK_SCHPO, YFFL_SCHPO, PGM3_SCHPO, ODPB_SCHPO, ODPA_SCHPO, ODPX_SCHPO, ODP2_SCHPO, KPYK_SCHPO, TPIS_SCHPO, UGE1_SCHPO, GAL10_SCHPO

Subsystem: Glycolysis